very long chain fatty acid biosynthesis II in Chlorella ohadii
Subsystem of Chlorella Ohadii GEM (fayazsoleymani/c_ohadii_GEM), a genome-scale metabolic model of Chlorella ohadii. It holds 13 reactions and 8 genes.

- (3R)-3-hydroxy-arachidoyl-CoA -> trans-arachido-2-enoyl-CoA + H2O in the endoplasmicReticulum. 3-hydroxy-arachidoyl-CoA dehydratase (EC 4.2.1.134), encoded by KAI7840075.1 or KAI7842983.1.
- trans-arachido-2-enoyl-CoA + H+ + NADPH -> arachidoyl-CoA + NADP+ in the endoplasmicReticulum. trans-arachidon-2-enoyl-CoA reductase;trans-arachido-2-enoyl-CoA reductase (EC 1.3.1.93), encoded by KAI7842525.1.
- 3-oxobehenoyl-CoA + H+ + NADPH -> (3R)-3-hydroxybehenoyl-CoA + NADP+ in the endoplasmicReticulum. 3-oxobehenoyl-CoA reductase;3-oxo-behenoyl-CoA reductase (EC 1.1.1.330), encoded by KAI7845568.1 or KAI7841591.1 or KAI7844061.1 or KAI7845572.1.
- (3R)-3-hydroxybehenoyl-CoA -> trans-docos-2-enoyl-CoA + H2O in the endoplasmicReticulum. 3-hydroxy-behenoyl-CoA dehydratase (EC 4.2.1.134), encoded by KAI7840075.1 or KAI7842983.1.
- trans-docos-2-enoyl-CoA + H+ + NADPH -> docosanoyl-CoA + NADP+ in the endoplasmicReticulum. trans-docosan-2-enoyl-CoA reductase;trans-docos-2-enoyl-CoA reductase (EC 1.3.1.93), encoded by KAI7842525.1.
- (3R)-3-hydroxylignoceroyl-CoA -> trans-lignocer-2-enoyl-CoA + H2O in the endoplasmicReticulum. 3-hydroxy-lignoceroyl-CoA dehydratase (EC 4.2.1.134), encoded by KAI7840075.1 or KAI7842983.1.
- trans-lignocer-2-enoyl-CoA + H+ + NADPH -> lignoceroyl-CoA + NADP+ in the endoplasmicReticulum. trans-lignocero-2-enoyl-CoA reductase;trans-lignocer-2-enoyl-CoA reductase (EC 1.3.1.93), encoded by KAI7842525.1.
- lignoceroyl-CoA + H+ + malonyl-CoA -> 3-oxocerotoyl-CoA + CO2 + coenzyme A in the endoplasmicReticulum. 3-oxo-cerotoyl-CoA synthase;3-oxocerotoyl-CoA synthase (EC 2.3.1.199), encoded by KAI7840225.1.
- 3-oxocerotoyl-CoA + H+ + NADPH -> (3R)-3-hydroxycerotoyl-CoA + NADP+ in the endoplasmicReticulum. 3-oxocerotoyl-CoA reductase;3-oxo-cerotoyl-CoA reductase (EC 1.1.1.330), encoded by KAI7845568.1 or KAI7841591.1 or KAI7844061.1 or KAI7845572.1.
- (3R)-3-hydroxycerotoyl-CoA -> trans-cerot-2-enoyl-CoA + H2O in the endoplasmicReticulum. 3-hydroxy-cerotoyl-CoA dehydratase (EC 4.2.1.134), encoded by KAI7840075.1 or KAI7842983.1.
- trans-cerot-2-enoyl-CoA + H+ + NADPH -> cerotoyl-CoA + NADP+ in the endoplasmicReticulum. trans-cerot-2-enoyl-CoA reductase (EC 1.3.1.93), encoded by KAI7842525.1.
- 3-oxoicosanoyl-CoA + H+ + NADPH -> (3R)-3-hydroxy-arachidoyl-CoA + NADP+ in the peroxisome. 3-oxoicosanoyl-CoA reductase;3-oxo-arachidoyl-CoA reductase_peroxisome (EC 1.1.1.330), encoded by KAI7845568.1 or KAI7841591.1 or KAI7844061.1 or KAI7845572.1.
- H+ + NADPH + 3-oxolignoceroyl-CoA -> NADP+ + (3R)-3-hydroxylignoceroyl-CoA in the peroxisome. 3-oxo-lignoceroyl-CoA reductase;3-oxolignoceroyl-CoA reductase_peroxisome (EC 1.1.1.330), encoded by KAI7845568.1 or KAI7841591.1 or KAI7844061.1 or KAI7845572.1.